NADH dehydrogenase in Pyrococcus abyssi GE5 Orsay

Genome GCF_000195935.2 (Euryarchaeota); 6 of 15 orthologous groups present.

- NuoB, NADH:ubiquinone oxidoreductase 20 kD subunit (chain B) or related Fe-S oxidoreductase (COG0377; EC 7.1.1.2): PAB_RS03795 (WP_048146621.1, 192 aa)
- NuoD, NADH:ubiquinone oxidoreductase 49 kD subunit (chain D) (COG0649; EC 7.1.1.2): PAB_RS03805 (WP_048146623.1, 391 aa)
- NuoC, NADH:ubiquinone oxidoreductase 27 kD subunit (chain C) (COG0852; EC 7.1.1.2): PAB_RS03800 (WP_010867834.1, 174 aa)
- NuoL, Membrane H+-translocase/NADH:ubiquinone oxidoreductase subunit 5 (chain L)/Multisubunit Na+/H+ antiporter, MnhA subunit (COG1009; EC 7.1.1.2): PAB_RS07970 (WP_048147047.1, 483 aa)
- NuoG, NADH dehydrogenase/NADH:ubiquinone oxidoreductase 75 kD subunit (chain G) (COG1034; EC 7.1.1.2): PAB_RS01665 (WP_048146532.1, 478 aa)
- NuoI, Formate hydrogenlyase subunit 6/NADH:ubiquinone oxidoreductase 23 kD subunit (chain I) (COG1143; EC 7.1.1.2): PAB_RS03810 (WP_048146624.1, 211 aa), PAB_RS03830 (WP_010867840.1, 138 aa), PAB_RS07950 (WP_010868590.1, 185 aa)
Not found in this genome: NuoK (COG0713), NuoA (COG0838), NuoJ (COG0839), NuoH (COG1005), NuoN (COG1007), NuoM (COG1008), NuoF (COG1894), NuoE (COG1905), NDUFA12 (COG3761)
